One subsystem of EMBL GEMs Arsenicibacter rosenii SM 1, a genome-scale metabolic model of Arsenicibacter rosenii SM 1: 29 reactions and 25 genes.
The model file names no subsystems; reactions are grouped by the subsystem or pathway that their identifiers have in BiGG, VMH, KEGG or MetaCyc, so a group may be only a fragment of its pathway.

1. Acetylornithine deacetylase, EC 3.5.1.16
   N2-Acetyl-L-ornithine + H2O => Acetate + Ornithine  (cytosol)
   Genes: WP_071504290.1

2. Ornithine carbamoyltransferase, EC 2.1.3.3
   Carbamoyl phosphate + Ornithine <=> L-Citrulline + H+ + Phosphate  (cytosol)
   Genes: WP_071502907.1

3. Argininosuccinate synthase, EC 6.3.4.5
   L-Aspartate + ATP + L-Citrulline => AMP + N(omega)-(L-Arginino)succinate + H+ + Diphosphate  (cytosol)
   Genes: WP_071501211.1 or WP_071501272.1

4. Argininosuccinate lyase, EC 4.3.2.1
   N(omega)-(L-Arginino)succinate <=> L-Arginine + Fumarate  (cytosol)
   Genes: WP_071501211.1

5. Arginine decarboxylase, EC 4.1.1.19
   L-Arginine + H+ => Agmatine + CO2  (cytosol)
   Genes: WP_071505930.1

6. Ornithine transaminase, EC 2.6.1.13
   2-Oxoglutarate + Ornithine => L-Glutamate + L-Glutamate 5-semialdehyde  (cytosol)
   Genes: WP_071502908.1 or WP_071503194.1

7. L-glutamate 5-semialdehyde dehydratase (spontaneous)
   L-Glutamate 5-semialdehyde => 1-Pyrroline-5-carboxylate + H+ + H2O  (cytosol)
   Genes: none (spontaneous)

8. 1-pyrroline-5-carboxylate dehydrogenase, EC 1.5.1.12
   1-Pyrroline-5-carboxylate + 2 H2O + NAD+ => L-Glutamate + H+ + NADH  (cytosol)
   Genes: WP_071505103.1 or WP_083421808.1

9. N-acetylglutamate synthase, EC 2.3.1.1
   Acetyl-CoA + L-Glutamate => N-Acetyl-L-glutamate + CoA + H+  (cytosol)
   Genes: WP_071503660.1

10. Acetylglutamate kinase, EC 2.7.2.8
   N-Acetyl-L-glutamate + ATP => N-Acetyl-L-glutamyl 5-phosphate + ADP  (cytosol)
   Genes: WP_071502906.1

11. N-acetyl-g-glutamyl-phosphate reductase, EC 1.2.1.38
   N-Acetyl-L-glutamate 5-semialdehyde + NADP+ + Phosphate <=> N-Acetyl-L-glutamyl 5-phosphate + H+ + NADPH  (cytosol)
   Genes: WP_071501274.1

12. Acetylornithine transaminase, EC 2.6.1.11
   N2-Acetyl-L-ornithine + 2-Oxoglutarate <=> N-Acetyl-L-glutamate 5-semialdehyde + L-Glutamate  (cytosol)
   Genes: WP_071502908.1

13. N-acetylornithine deacetylase
   N-Acetyl-L-glutamate 5-semialdehyde + H2O => Acetate + L-Glutamate 5-semialdehyde  (cytosol)
   Genes: WP_071504290.1

14. Glutamate 5-kinase, EC 2.7.2.11
   ATP + L-Glutamate => ADP + L-Glutamate 5-phosphate  (cytosol)
   Genes: WP_071501418.1

15. Glutamate-5-semialdehyde dehydrogenase, EC 1.2.1.41
   L-Glutamate 5-phosphate + H+ + NADPH => L-Glutamate 5-semialdehyde + NADP+ + Phosphate  (cytosol)
   Genes: WP_071503618.1

16. Glutamate 5 semialdehyde dehydrogenase, EC 1.2.1.41
   L-Glutamate 5-phosphate + H+ + NADH => L-Glutamate 5-semialdehyde + NAD+ + Phosphate  (cytosol)
   Genes: WP_071503618.1

17. Pyrroline-5-carboxylate reductase, EC 1.5.1.2
   1-Pyrroline-5-carboxylate + 2 H+ + NADPH => NADP+ + L-Proline  (cytosol)
   Genes: WP_071502272.1

18. Proline dehydrogenase, EC 1.5.99.8
   FAD + L-Proline => 1-Pyrroline-5-carboxylate + FADH2 + H+  (cytosol)
   Genes: WP_083421808.1

19. Adenosylmethionine decarboxylase, EC 4.1.1.50
   S-Adenosyl-L-methionine + H+ => S-Adenosylmethioninamine + CO2  (cytosol)
   Genes: WP_071502505.1

20. Spermidine synthase, EC 2.5.1.16
   S-Adenosylmethioninamine + Putrescine => 5-Methylthioadenosine + H+ + Spermidine  (cytosol)
   Genes: WP_071502509.1 or WP_071502968.1

21. Methylthioadenosine nucleosidase, EC 3.2.2.9
   5-Methylthioadenosine + H2O => 5-Methylthio-D-ribose + Adenine  (cytosol)
   Genes: WP_071504942.1

22. Glutathionylspermidine synthetase, EC 6.3.1.8, 6.3.1.9
   ATP + Reduced glutathione + Spermidine => ADP + Glutathionylspermidine + H+ + Phosphate  (cytosol)
   Genes: WP_071503433.1

23. Glutathionylspermidine amidase, EC 3.5.1.-, 3.5.1.78
   Glutathionylspermidine + H2O => Reduced glutathione + Spermidine  (cytosol)
   Genes: WP_071503433.1

24. Carbamoyl-phosphate synthase (glutamine-hydrolysing), EC 6.3.5.5
   2 ATP + L-Glutamine + H2O + Bicarbonate => 2 ADP + Carbamoyl phosphate + L-Glutamate + 2 H+ + Phosphate  (cytosol)
   Genes: WP_071503403.1 or WP_071503488.1 or (WP_071503403.1 and WP_071503488.1)

25. Putrescine Transaminase, EC 2.6.1.82
   2-Oxoglutarate + Putrescine => 4-Aminobutanal + L-Glutamate  (cytosol)
   Genes: WP_071503194.1

26. Aminobutyraldehyde dehydrogenase, EC 1.2.1.3
   4-Aminobutanal + H2O + NAD+ => 4-Aminobutanoate + 2 H+ + NADH  (cytosol)
   Genes: WP_071501056.1

27. 4-aminobutyrate transaminase, EC 2.6.1.19
   4-Aminobutanoate + 2-Oxoglutarate => L-Glutamate + Succinic semialdehyde  (cytosol)
   Genes: WP_071502403.1

28. Succinate-semialdehyde dehydrogenase (NAD), EC 1.2.1.24
   H2O + NAD+ + Succinic semialdehyde => 2 H+ + NADH + Succinate  (cytosol)
   Genes: WP_071503701.1

29. Succinate-semialdehyde dehydrogenase (NADP), EC 1.2.1.79
   H2O + NADP+ + Succinic semialdehyde => 2 H+ + NADPH + Succinate  (cytosol)
   Genes: WP_071503701.1

Subsystem: Arginine and proline metabolism